Target: Selenov
Organism: Rattus norvegicus (translated from human by orthology)
Evidence: text mining, prediction, high-throughput screens or automatic expansion of pathway diagrams; not curated as such by hand
Identifier: A0A096MJQ2

Text-mined or predicted regulation:
Transcription factors without a cited paper, each regulates transcription of Selenov: Jund, Sp1 [ENCODE-proximal]